Pathway: Ribosome biogenesis in eukaryotes - Caballeronia insecticola
KEGG pathway buo03008
Organism: Caballeronia insecticola (Prokaryotes > Bacteria > Betaproteobacteria > Caballeronia)
The steps and any description are KEGG's general ones. This genome's genes are matched to them by orthology.
Class: Genetic Information Processing > Translation

## Genes
- rnc (BRPE64_ACDS19660): ribonuclease 3 [K03685; EC 3.1.26.3]
- orn (BRPE64_ACDS20330): oligoribonuclease [K13288; EC 3.1.-.-]
